Organism: Nycticryphes semicollaris. Proteins placed by automatic annotation (unreviewed entries).

Sub-pathway: UDP-alpha-D-xylose from UDP-alpha-D-glucuronate
Step 1 of 1: UDP-glucuronate decarboxylase (EC 4.1.1.35). Genes: Uxs1 (NYCSEM_R14163, A0A7L1H9J0)
  UDP-alpha-D-glucuronate + H(+) = UDP-alpha-D-xylose + CO2 [RHEA:23916]

Pathway: UDP-alpha-D-xylose biosynthesis (nucleotide-sugar biosynthesis) in Nycticryphes semicollaris.
